Organism: Massilia cellulosiltytica. Proteins placed by automatic annotation (unreviewed entries).

Member: preQ1 synthase (EC 1.7.1.13). Genes: queF (GPY61_01250, A0A7X3K5V0)
  7-aminomethyl-7-carbaguanine + 2 NADP(+) = 7-cyano-7-carbaguanine + 2 NADPH + 3 H(+) [RHEA:13409]
Member: tRNA-guanosine(34) preQ1 transglycosylase (EC 2.4.2.29). Genes: tgt (GPY61_31055, A0A7X3KBH1)
  7-aminomethyl-7-carbaguanine + guanosine(34) in tRNA = 7-aminomethyl-7-carbaguanosine(34) in tRNA + guanine [RHEA:24104]
Member: S-adenosylmethionine:tRNA ribosyltransferase-isomerase (EC 2.4.99.17). Genes: queA (GPY61_31060, A0A7X3G643)
  7-aminomethyl-7-carbaguanosine(34) in tRNA + S-adenosyl-L-methionine = epoxyqueuosine(34) in tRNA + adenine + L-methionine + 2 H(+) [RHEA:32155]
Member: epoxyqueuosine reductase (EC 1.17.99.6). Genes: queG (GPY61_14810, A0A7X3K8Q3)
  epoxyqueuosine(34) in tRNA + AH2 = queuosine(34) in tRNA + A + H2O [RHEA:32159]

Pathway: tRNA-queuosine biosynthesis (trna modification) in Massilia cellulosiltytica.
